L-threonine biosynthesis in Rhodococcus koreensis

Class: Amino-acid biosynthesis. Proteins placed by automatic annotation (unreviewed entries).

Sub-pathway: L-threonine from L-aspartate
Step 1 of 5: aspartate kinase (EC 2.7.2.4). Genes: SAMN04490239_4837 (A0A1H4U4D6)
  L-aspartate + ATP = 4-phospho-L-aspartate + ADP [RHEA:23776]
Step 2 of 5: aspartate-semialdehyde dehydrogenase (EC 1.2.1.11). Genes: asd (SAMN04490239_4836, A0A1H4U4B6)
  L-aspartate 4-semialdehyde + phosphate + NADP(+) = 4-phospho-L-aspartate + NADPH + H(+) [RHEA:24284]
Step 3 of 5: homoserine dehydrogenase (EC 1.1.1.3). Genes: SAMN04490239_7993 (A0A1H5A5N3)
  L-homoserine + NAD(+) = L-aspartate 4-semialdehyde + NADH + H(+) [RHEA:15757]
  L-homoserine + NADP(+) = L-aspartate 4-semialdehyde + NADPH + H(+) [RHEA:15761]
Step 4 of 5: homoserine kinase (EC 2.7.1.39). Genes: thrB (SAMN04490239_7995, A0A1H5A424)
  L-homoserine + ATP = O-phospho-L-homoserine + ADP + H(+) [RHEA:13985]
Step 5 of 5: threonine synthase (EC 4.2.3.1). Genes: SAMN04490239_7994 (A0A1H5A3Z8)
  O-phospho-L-homoserine + H2O = L-threonine + phosphate [RHEA:10840]
